Mier1
Organism: Rattus norvegicus (translated from human by orthology)
Identifier: A0A8I5ZWG7

Regulation collected from pathway and interaction resources:
1. Atr acts on Mier1 [SPIKE; PMID 18077418]
2. A0A0G2JSI8 regulates transcription of Mier1 [HTRIdb; PMID 20610535]
3. Binding partners, no direction known: Hdac1 [HINT, HPRD, IntAct; PMID 12482978, 18451879, 21258344, 23752268, 33961781, 35271311]